Organism: Saccharothrix saharensis. Proteins placed by automatic annotation (unreviewed entries).

Sub-pathway: CDP-diacylglycerol from sn-glycerol 3-phosphate
Step 3 of 3: phosphatidate cytidylyltransferase (EC 2.7.7.41). Genes: FHX81_5819 (A0A543JKX8)
  a 1,2-diacyl-sn-glycero-3-phosphate + CTP + H(+) = a CDP-1,2-diacyl-sn-glycerol + diphosphate [RHEA:16229]

Pathway: CDP-diacylglycerol biosynthesis (phospholipid metabolism) in Saccharothrix saharensis.
